L-tyrosine biosynthesis in Viridibacillus arvi

Class: Amino-acid biosynthesis. Proteins placed by automatic annotation (unreviewed entries).

Sub-pathway: (4-hydroxyphenyl)pyruvate from prephenate (NAD(+) route)
Step 1 of 1: prephenate dehydrogenase (EC 1.3.1.12). Genes: AMD00_11675 (A0A0M0LDA5)
  prephenate + NAD(+) = 3-(4-hydroxyphenyl)pyruvate + CO2 + NADH [RHEA:13869]
